Lysine degradation - Candidatus Ruthia endofausta
KEGG pathway reo00310
Organism: Candidatus Ruthia endofausta (Prokaryotes > Bacteria > other Gammaproteobacteria > Ruthturnera)
Derived from the reference map by orthology, which does not show that the pathway is active here.
Class: Metabolism > Amino acid metabolism

## Reactions
Enzyme N6-(dihydrolipoyl)lysine => Enzyme N6-(lipoyl)lysine. Enzyme N6-(dihydrolipoyl)lysine + NAD+ <=> Enzyme N6-(lipoyl)lysine + NADH + H+ (R07618, EC 1.8.1.4). Catalysed by dihydrolipoyl dehydrogenase: lpdA (HUE58_04830).
D-Lysine <=> 6-Amino-2-oxohexanoate. D-Lysine + 2-Oxo acid <=> 6-Amino-2-oxohexanoate + D-Amino acid (R02851, EC 2.6.1.21). Catalysed by D-alanine transaminase: HUE58_02025.
